MapMan bin: Vesicle trafficking > Golgi-ER retrograde trafficking > Coat protein I (COPI) coatomer machinery
Species: Petunia axillaris
Database: MapMan bin assignment (PLAZA 5.0)
Identifier: 22.2.1
Parent bin: Vesicle trafficking > Golgi-ER retrograde trafficking
Child terms with annotated genes: Vesicle trafficking > Golgi-ER retrograde trafficking > Coat protein I (COPI) coatomer machinery > coat protein complex (15)

Vesicle trafficking > Golgi-ER retrograde trafficking > Coat protein I (COPI) coatomer machinery > coat protein complex (15):
Peaxi162Scf00011g01423, Peaxi162Scf00015g00310, Peaxi162Scf00016g00840, Peaxi162Scf00034g01011, Peaxi162Scf00038g01634, Peaxi162Scf00150g01615, Peaxi162Scf00195g00518, Peaxi162Scf00207g00922, Peaxi162Scf00211g00089, Peaxi162Scf00482g00036, Peaxi162Scf00527g00516, Peaxi162Scf00586g00015, Peaxi162Scf00640g00018, Peaxi162Scf00656g00006, Peaxi162Scf00684g00038
